Lysine metabolism in Sulfitobacter noctilucae NB 68
Subsystem of EMBL GEMs Sulfitobacter noctilucae NB 68, a genome-scale metabolic model of Sulfitobacter noctilucae NB 68. It holds 16 reactions and 10 genes.
The model file names no subsystems; reactions are grouped by the subsystem or pathway that their identifiers have in BiGG, VMH, KEGG or MetaCyc, so a group may be only a fragment of its pathway.

1. Lysine oxygenase (LYSMO), EC 1.13.12.2
   L-Lysine + O2 => CO2 + H+ + H2O + 5-Aminopentanamide  (cytosol)

2. APENTAMAH, EC 3.5.1.30
   H2O + 5-Aminopentanamide => 5-Aminopentanoate + Ammonia  (cytosol)

3. 5-aminopentanoate:2-oxoglutarate aminotransferase (APTNAT), EC 2.6.1.48
   2-Oxoglutarate + 5-Aminopentanoate <=> L-Glutamate + 5-Oxopentanoate  (cytosol)
   Genes: WP_037970918.1

4. 2 aminoadipate transaminase (AATA), EC 2.6.1.39
   L-Glutamate + 2 Oxoadipate <=> 2-Oxoglutarate + L 2 Aminoadipate  (cytosol)

5. D Lysine2 oxoglutarate aminotransferase (DLYSOXGAT)
   2-Oxoglutarate + D-Lysine <=> D-Glutamate + 6-Amino-2-oxohexanoate  (cytosol)

6. PPD2CSPp spontaneous cyclization reaction (AOXHEXCYCL)
   6-Amino-2-oxohexanoate <=> H2O + Delta1-Piperideine-2-carboxylate  (cytosol)

7. L PipecolateNADP 2 oxidoreductase (1PPDCRc), EC 1.5.1.21
   H+ + NADPH + Delta1-Piperideine-2-carboxylate => NADP+ + L-Pipecolate  (cytosol)
   Genes: WP_025053564.1

8. L Pipecolateoxygen 1 6 oxidoreductase (LPCOXc), EC 1.5.3.7
   O2 + L-Pipecolate => H+ + Hydrogen peroxide + 2,3,4,5-Tetrahydropyridine-2-carboxylate  (cytosol)
   Genes: WP_025053337.1

9. AAPSAS (AADSACYCL), EC 1.2.1.31, 1.4.1.18
   H+ + H2O + 2,3,4,5-Tetrahydropyridine-2-carboxylate <=> L 2 Aminoadipate 6 semialdehyde  (cytosol)

10. L-aminoadipate-semialdehyde dehydrogenase (NADH) (AASAD3), EC 1.2.1.31
   H2O + NAD+ + L 2 Aminoadipate 6 semialdehyde => 2 H+ + NADH + L 2 Aminoadipate  (cytosol)

11. Glutarate-semialdehyde:NAD+ oxidoreductase (OXPTNDH), EC 1.2.1.20
   H2O + NAD+ + 5-Oxopentanoate => 2 H+ + NADH + Glutarate  (cytosol)
   Genes: WP_007117950.1 or WP_025050781.1 or WP_025051562.1

12. Glutaryl-CoA synthetase (GLCOAS), EC 6.2.1.6
   ATP + CoA + Glutarate => ADP + Phosphate + Glutaryl-CoA  (cytosol)
   Genes: WP_025052117.1

13. Glutaryl-CoA dehydrogenase (citosol) (GLUTCOADHc), EC 1.3.99.7
   FAD + H+ + Glutaryl-CoA => Crotonoyl-CoA + CO2 + FADH2  (cytosol)
   Genes: WP_025050764.1

14. Lysine racemase (LYSRC), EC 5.1.1.9
   L-Lysine <=> D-Lysine  (cytosol)

15. 2 Oxoadipatelipoamde 2 oxidoreductase decarboxylating and acceptor succinylating (OXOADLR), EC 1.2.4.2
   H+ + 2 Oxoadipate + Lipoamide => CO2 + S-Glutaryldihydrolipoamide  (cytosol)
   Genes: WP_025052113.1

16. Glutaryl CoAdihydrolipoamide S succinyltransferase (GLCOASYNT), EC 2.3.1.61
   CoA + S-Glutaryldihydrolipoamide => Dihydrolipoamide + Glutaryl-CoA  (cytosol)
   Genes: WP_025052114.1

Genes: WP_025053564.1, WP_037970918.1, WP_025052117.1, WP_025052114.1, WP_025050764.1, WP_025053337.1, WP_025052113.1, WP_007117950.1, WP_025050781.1, WP_025051562.1